# Bles03
Organism: Rattus norvegicus (translated from human by orthology)
Identifier: Q566Q8
Protein name: UPF0696 protein C11orf68 homolog

Regulation collected from pathway and interaction resources:
Binding partners, no direction known: Eif4h [HPRD, HuRI, IntAct, SPIKE; PMID 16189514, 25416956, 31515488, 17145710]; Sh3gl3 [HPRD, SPIKE; PMID 16169070, 17145710]